Cellular respiration > oxidative phosphorylation > cytochrome c oxidase complex > accessory assembly components > component SURF1
Eucalyptus grandis, MapMan bin assignment (PLAZA 5.0)

Identifier: 2.4.5.2.8
Parent bin: Cellular respiration > oxidative phosphorylation > cytochrome c oxidase complex > accessory assembly components

Genes assigned to this bin (2):
- LOC104422347 (surfeit locus protein 1)
- Eucgr.B00986
